Nitrogen metabolism in Algoriphagus antarcticus DSM 15986
Subsystem of EMBL GEMs Algoriphagus antarcticus DSM 15986, a genome-scale metabolic model of Algoriphagus antarcticus DSM 15986. It holds 11 reactions and 7 genes.
The model file names no subsystems; reactions are grouped by the subsystem or pathway that their identifiers have in BiGG, VMH, KEGG or MetaCyc, so a group may be only a fragment of its pathway.

1. Agmatine deaminase, EC 3.5.3.12
   Agmatine + H2O -> H+ + Ammonium + N-Carbamoylputrescine  (cytosol)
   Genes: WP_086543494.1

2. N-carbamoylputrescine amidohydrolase
   2 H+ + 2 H2O + N-Carbamoylputrescine -> Bicarbonate + Ammonium + Putrescine  (cytosol)
   Genes: WP_086543495.1

3. Allantoinase, EC 3.5.2.5
   Allantoin + H2O -> Allantoate + H+  (cytosol)
   Genes: WP_086542428.1

4. GLYCL 2, EC 2.1.2.10
   CO2 + 5,10-Methylenetetrahydrofolate + NADH + Ammonium -> Glycine + NAD+ + 5,6,7,8-Tetrahydrofolate  (cytosol)
   Genes: WP_086542556.1

5. Carboxylic acid dissociation
   CO2 + H2O <-> Carbonic acid  (cytosol)
   Genes: WP_086541590.1

6. Nitric oxide dioxygenase, EC 1.14.12.17
   NADH + 2 Nitric oxide + 2 O2 -> H+ + NAD+ + 2 Nitrate  (cytosol)

7. Ferredoxin-nitrate reductase, EC 1.7.7.2
   2 H+ + Nitrate + 2 Reduced ferredoxin -> H2O + Nitrite + 2 Oxidized ferredoxin  (cytosol)
   Genes: WP_086539499.1

8. Nitric Oxide reductase (cytochrome b) periplasmic
   Menaquinol 8 [cytosol] + 2 Nitric oxide [periplasm] -> Menaquinone 8 [cytosol] + H2O [periplasm] + Nitrous oxide [periplasm]
   Genes: WP_086541945.1

9. Nitrite Reductase (Ubiquinole-8, periplasm)
   3 Ubiquinol-8 [cytosol] + 2 H+ [periplasm] + Nitrite [periplasm] -> 3 Ubiquinone-8 [cytosol] + 2 H2O [periplasm] + Ammonium [periplasm]

10. Nitrite Reductase (Menaquinole-8, periplasm)
   3 Menaquinol 8 [cytosol] + 2 H+ [periplasm] + Nitrite [periplasm] -> 3 Menaquinone 8 [cytosol] + 2 H2O [periplasm] + Ammonium [periplasm]

11. Ureidoglycolate hydrolase, EC 3.5.3.19
   2 H+ + H2O + (-)-Ureidoglycolate -> CO2 + Glyoxylate + 2 Ammonium  (cytosol)

Genes: WP_086543494.1, WP_086542428.1, WP_086543495.1, WP_086542556.1, WP_086541590.1, WP_086539499.1, WP_086541945.1